# Secondary metabolism > phenolics > flavonoid biosynthesis > flavonols

Organism: Helianthus annuus
Source: MapMan bin assignment (PLAZA 5.0)

Secondary metabolism > phenolics > flavonoid biosynthesis > flavonols > flavonol synthase (2):
HanXRQChr09g0258311, HanXRQChr09g0258321

Identifier: 9.2.2.6
Parent bin: Secondary metabolism > phenolics > flavonoid biosynthesis
Child terms with annotated genes: Secondary metabolism > phenolics > flavonoid biosynthesis > flavonols > flavonol synthase (2)
